Organism: Clostridium lentum. Proteins placed by automatic annotation (unreviewed entries).

Member: cysteine desulfurase (EC 2.8.1.7). Genes: nifS (H8R92_04580, A0A8I0DN28)
  (sulfur carrier)-H + L-cysteine = (sulfur carrier)-SH + L-alanine [RHEA:43892]

Pathway: iron-sulfur cluster biosynthesis (cofactor biosynthesis) in Clostridium lentum.
